Triacylglycerol biosynthesis in Caulochytrium protostelioides

Class: Glycerolipid metabolism. Proteins placed by automatic annotation (unreviewed entries).

Member: diacylglycerol O-acyltransferase (EC 2.3.1.20). Genes: CXG81DRAFT_11356 (A0A4P9WXN4), CXG81DRAFT_29194 (A0A4P9XDX6)
  an acyl-CoA + a 1,2-diacyl-sn-glycerol = a triacyl-sn-glycerol + CoA [RHEA:10868]
